A KEGG organism pathway
Organism: Pongo pygmaeus (Bornean orangutan) (Eukaryotes > Animals > Mammals > Primates)
Projected from a reference pathway through KEGG orthologs, so not all of it need apply to this organism.

Interactions and regulation (reference wiring, genes placed by orthology):
Key: -> activation, -| inhibition, => induced expression, =| repressed expression, --- binding, -+- dissociation, ..> indirect effect, -/- lost interaction, ... state change.
PTPN1 group (PTPN1, PTPN11, PTPRF, 129033816 [PTPN11]) -| INSR/129044937 [INSR]
PTPN1 group -| IRS1 (dephosphorylation)
INSR/129044937 [INSR] -> IRS1 (phosphorylation)
IRS1 -> PIK3CD group (PIK3CD, PIK3CB, PIK3CA, PIK3R2, PIK3R1, PIK3R3)
PIK3CD group -> PRKCZ
INS -> RPS6KA3 group (RPS6KA3, RPS6KA6, RPS6KA2, RPS6KA1) (indirect effect)
INS -> INSR/129044937 [INSR]
RPS6KA3 group -> PPP1CA group (PPP1CA, PPP1CC, PPP1CB, PPP1R3E, PPP1R3D, PPP1R3A, PPP1R3B, PPP1R3C) (phosphorylation)
PPP1CA group -> GYS2/GYS1 (dephosphorylation)
GYS2/GYS1 -> Starch
PRKCB -| INSR/129044937 [INSR] (phosphorylation)
MTOR -> RPS6KB2 group (RPS6KB2, RPS6KB1, 129016554 [RPS6KB], 129016567 [RPS6KB], 129016569 [RPS6KB], 129016996 [RPS6KB], 129017014 [RPS6KB]) (phosphorylation)
RPS6KB2 group -| IRS1 (phosphorylation)
GSK3B -| GYS2/GYS1 (phosphorylation)
TRIB3 -| AKT1/AKT2/AKT3
PRKAA2 group (PRKAA2, PRKAA1, PRKAB1, PRKAB2, PRKAG1, PRKAG3, PRKAG2) -| ACACB (phosphorylation)
Malonyl-CoA -| CPT1B
N-Acylsphingosine -> PRKCQ/PRKCB/PRKCD; PTPA
PRKCQ/PRKCB/PRKCD -| IRS1 (phosphorylation)
PTPA -| AKT1/AKT2/AKT3 (dephosphorylation)
INS -> NR1H3/NR1H2; SREBF1 (indirect effect)
INSR/129044937 [INSR] -> IRS2 (phosphorylation)
IRS1 -> PIK3CD group
IRS2 -> PIK3CD group
NR1H3/NR1H2 -> SREBF1 (indirect effect)
SREBF1 => ACACB
PPP1CA group -| PYGM/PYGL/PYGB (dephosphorylation, indirect effect)
PYGM/PYGL/PYGB -> D-Glucose (indirect effect)
D-Fructose ..> PPARGC1B
D-Fructose -> MLXIP/MLX/MLXIPL (indirect effect)
PPARGC1B -> SREBF1; MLXIP/MLX/MLXIPL
MLXIP/MLX/MLXIPL => ACACB
D-Glucose ..> PTPA
PTPA -> MLXIP/MLX/MLXIPL (dephosphorylation)
PPARGC1A -> PPARA
PPARA -> TRIB3
FOXO1/129036284 [FOXO1] => PCK2/PCK1; G6PC3/G6PC1/G6PC2
G6PC3/G6PC1/G6PC2 -> D-Glucose (indirect effect)
PCK2/PCK1 -> D-Glucose (indirect effect)
Malonyl-CoA -| CPT1A
Diacylglycerol -> PRKCE; IKBKB
PRKCE -> MAPK10/MAPK9/MAPK8
PRKCE -| INSR/129044937 [INSR] (phosphorylation)
MAPK10/MAPK9/MAPK8 -| IRS2 (phosphorylation)
INSR/129044937 [INSR] -> OGT (phosphorylation)
IRS1 -> PIK3CD group (phosphorylation)
PIK3CD group -> Phosphatidylinositol-3,4,5-trisphosphate
Phosphatidylinositol-3,4,5-trisphosphate -> PDPK1/129015998 [PDPK1]
PDPK1/129015998 [PDPK1] -> AKT1/AKT2/AKT3 (phosphorylation)
AKT1/AKT2/AKT3 -> NOS3 (phosphorylation)
AKT1/AKT2/AKT3 -| GSK3B; FOXO1/129036284 [FOXO1] (phosphorylation)
NOS3 -> Nitric oxide
GYS2/GYS1 glycosylates OGT
GYS2/GYS1 -> (Gal)3 (GlcNAc)4 (Man)3
OGT -| IRS1; PIK3CD group; PDPK1/129015998 [PDPK1]; AKT1/AKT2/AKT3 (glycosylation)
OGT glycosylates NOS3, GSK3B, NR1H3/NR1H2 and MLXIP/MLX/MLXIPL
PTEN/129043978 [PTEN] -| Phosphatidylinositol-3,4,5-trisphosphate (dephosphorylation)
OGA -| OGT (indirect effect)
IL6 -> STAT3 (indirect effect)
STAT3 => SOCS3
SOCS3 -| IRS1 (indirect effect)
Nitric oxide -| IRS1
TNF -> TNFRSF1A
TNFRSF1A -> MAPK10/MAPK9/MAPK8; IKBKB (indirect effect)
IKBKB phosphorylates NFKBIA
IKBKB -| IRS1 (phosphorylation)
NFKBIA -+- NFKB1/RELA
NFKB1/RELA -> NOS3 (indirect effect)
NFKB1/RELA => IL6; TNF
NOS3 -> Nitric oxide (indirect effect)
MAPK10/MAPK9/MAPK8 -| IRS1 (phosphorylation)
SOCS3 ..> SREBF1
SOCS3 -| IRS1; IRS2
SREBF1 -| IRS2 (indirect effect)
IKBKB -| IRS2 (phosphorylation)
OGT glycosylates CRTC2 and FOXO1/129036284 [FOXO1]
CRTC2 -> CREB1 group (CREB1, CREB3L1, CREB3L4, CREB3L3, CREB3L2, CREB3, CREB5)
CREB1 group -> PPARGC1A (indirect effect)
PPARGC1A -> OGT

Genes:
PYGM (129008788): (RefSeq) glycogen phosphorylase, muscle form [K00688; EC 2.4.1.1]
PYGL (129012205): (RefSeq) glycogen phosphorylase, liver form isoform X2 [K00688; EC 2.4.1.1]
PYGB (129021889): (RefSeq) glycogen phosphorylase, brain form isoform X1 [K00688; EC 2.4.1.1]
GYS2 (129009829): (RefSeq) glycogen [starch] synthase, liver [K00693; EC 2.4.1.11]
GYS1 (129020234): (RefSeq) glycogen [starch] synthase, muscle isoform X1 [K00693; EC 2.4.1.11]
GFPT1 (129027836): (RefSeq) glutamine--fructose-6-phosphate aminotransferase [isomerizing] 1 isoform X3 [K00820; EC 2.6.1.16]
GFPT2 (129036713): (RefSeq) glutamine--fructose-6-phosphate aminotransferase [isomerizing] 2 isoform X1 [K00820; EC 2.6.1.16]
PIK3CD (129008277): (RefSeq) phosphatidylinositol 4,5-bisphosphate 3-kinase catalytic subunit delta isoform isoform X1 [K00922; EC 2.7.1.153]
PIK3CB (129033450): (RefSeq) phosphatidylinositol 4,5-bisphosphate 3-kinase catalytic subunit beta isoform isoform X1 [K00922; EC 2.7.1.153]
PIK3CA (129034089): (RefSeq) phosphatidylinositol 4,5-bisphosphate 3-kinase catalytic subunit alpha isoform [K00922; EC 2.7.1.153]
G6PC3 (129016837): (RefSeq) glucose-6-phosphatase 3 isoform X1 [K01084; EC 3.1.3.9]
G6PC1 (129017306): (RefSeq) glucose-6-phosphatase catalytic subunit 1 isoform X1 [K01084; EC 3.1.3.9]
G6PC2 (129031097): (RefSeq) glucose-6-phosphatase 2 isoform X1 [K01084; EC 3.1.3.9]
PTEN (129006207): (RefSeq) phosphatidylinositol 3,4,5-trisphosphate 3-phosphatase and dual-specificity protein phosphatase PTEN isoform X1 [K01110; EC 3.1.3.16, 3.1.3.48, 3.1.3.67]
129043978: LOW QUALITY PROTEIN: phosphatidylinositol 3,4,5-trisphosphate 3-phosphatase and dual-specificity protein phosphatase PTEN-like [K01110; EC 3.1.3.16, 3.1.3.48, 3.1.3.67]
PCK2 (129012841): (RefSeq) phosphoenolpyruvate carboxykinase [GTP], mitochondrial isoform X2 [K01596; EC 4.1.1.32]
PCK1 (129022068): (RefSeq) phosphoenolpyruvate carboxykinase, cytosolic [GTP] [K01596; EC 4.1.1.32]
ACACB (129010841): (RefSeq) acetyl-CoA carboxylase 2 isoform X1 [K01946; EC 6.4.1.2, 6.3.4.14, 2.1.3.15]
NFKB1 (129034831): nuclear factor NF-kappa-B p105 subunit [K02580]
PIK3R2 (129020276): phosphoinositide-3-kinase regulatory subunit alpha/beta/delta [K02649]
PIK3R1 (129036613): phosphoinositide-3-kinase regulatory subunit alpha/beta/delta [K02649]
PIK3R3 (129037454): phosphoinositide-3-kinase regulatory subunit alpha/beta/delta [K02649]
GSK3B (129033779): (RefSeq) glycogen synthase kinase-3 beta isoform X1 [K03083; EC 2.7.11.26]
TNF (129038427): (RefSeq) tumor necrosis factor isoform X1 [K03156]
TNFRSF1A (129009762): tumor necrosis factor receptor superfamily member 1A [K03158]
RPS6KA3 (129024468): (RefSeq) ribosomal protein S6 kinase alpha-3 isoform X1 [K04373; EC 2.7.11.1]
RPS6KA6 (129024970): (RefSeq) ribosomal protein S6 kinase alpha-6 isoform X2 [K04373; EC 2.7.11.1]
RPS6KA2 (129038298): (RefSeq) ribosomal protein S6 kinase alpha-2 isoform X1 [K04373; EC 2.7.11.1]
RPS6KA1 (129042740): (RefSeq) ribosomal protein S6 kinase alpha-1 isoform X1 [K04373; EC 2.7.11.1]
MAPK10 (129035125): (RefSeq) mitogen-activated protein kinase 10 isoform X1 [K04440; EC 2.7.11.24]
MAPK9 (129036749): (RefSeq) mitogen-activated protein kinase 9 isoform X1 [K04440; EC 2.7.11.24]
MAPK8 (129045142): (RefSeq) mitogen-activated protein kinase 8 isoform X1 [K04440; EC 2.7.11.24]
AKT1 (129012311): (RefSeq) RAC-alpha serine/threonine-protein kinase isoform X1 [K04456; EC 2.7.11.1]
AKT2 (129019700): (RefSeq) RAC-beta serine/threonine-protein kinase isoform X1 [K04456; EC 2.7.11.1]
AKT3 (129043915): (RefSeq) RAC-gamma serine/threonine-protein kinase isoform X1 [K04456; EC 2.7.11.1]
INS (129007934): (RefSeq) insulin [K04526]
INSR (129020822): (RefSeq) insulin receptor isoform X1 [K04527; EC 2.7.10.1]
129044937: LOW QUALITY PROTEIN: insulin receptor-like [K04527; EC 2.7.10.1]
RPS6KB2 (129007480): (RefSeq) ribosomal protein S6 kinase beta-2 isoform X2 [K04688; EC 2.7.11.1]
129016554: ribosomal protein S6 kinase beta-1-like isoform X1 [K04688; EC 2.7.11.1]
129016567: ribosomal protein S6 kinase beta-1-like isoform X1 [K04688; EC 2.7.11.1]
129016569: ribosomal protein S6 kinase beta-1-like isoform X1 [K04688; EC 2.7.11.1]
129016996: ribosomal protein S6 kinase beta-1-like [K04688; EC 2.7.11.1]
129017014: ribosomal protein S6 kinase beta-1-like isoform X2 [K04688; EC 2.7.11.1]
RPS6KB1 (129017077): (RefSeq) ribosomal protein S6 kinase beta-1 isoform X1 [K04688; EC 2.7.11.1]
STAT3 (129017274): signal transducer and activator of transcription 3 [K04692]
SOCS3 (129016900): suppressor of cytokine signaling 3 [K04696]
NFKBIA (129013001): NF-kappa-B inhibitor alpha [K04734]
RELA (129008417): transcription factor p65 [K04735]
IL6 (129040398): (RefSeq) interleukin-6 isoform X1 [K05405]
PTPRF (129038412): (RefSeq) receptor-type tyrosine-protein phosphatase F isoform X1 [K05695; EC 3.1.3.48]
PTPN1 (129021385): (RefSeq) tyrosine-protein phosphatase non-receptor type 1 [K05696; EC 3.1.3.48]
CREB1 (129031993): cyclic AMP-responsive element-binding protein 1 [K05870]
PRKCD (129034252): (RefSeq) protein kinase C delta type isoform X1 [K06068; EC 2.7.11.13]
CD36 (129040361): CD36 antigen [K06259]
PPP1CA (129007095): (RefSeq) serine/threonine-protein phosphatase PP1-alpha catalytic subunit [K06269; EC 3.1.3.16]
PPP1CC (129009997): (RefSeq) serine/threonine-protein phosphatase PP1-gamma catalytic subunit [K06269; EC 3.1.3.16]
PPP1CB (129030061): (RefSeq) serine/threonine-protein phosphatase PP1-beta catalytic subunit [K06269; EC 3.1.3.16]
PDPK1 (129015996): (RefSeq) 3-phosphoinositide-dependent protein kinase 1 isoform X1 [K06276; EC 2.7.11.1]
129015998: LOW QUALITY PROTEIN: putative 3-phosphoinositide-dependent protein kinase 2 [K06276; EC 2.7.11.1]
IRS2 (129011530): insulin receptor substrate 2 [K07187]
PPP1R3E (129012818): (RefSeq) protein phosphatase 1 regulatory subunit 3E [K07189]
PPP1R3D (129021598): (RefSeq) protein phosphatase 1 regulatory subunit 3D [K07189]
PPP1R3A (129040672): (RefSeq) protein phosphatase 1 regulatory subunit 3A [K07189]
PPP1R3B (129042713): (RefSeq) protein phosphatase 1 regulatory subunit 3B [K07189]
PPP1R3C (129045173): (RefSeq) protein phosphatase 1 regulatory subunit 3C [K07189]
SLC2A4 (129017782): (RefSeq) solute carrier family 2, facilitated glucose transporter member 4 [K07191]
SREBF1 (129018048): sterol regulatory element-binding transcription factor 1 [K07197]
PRKAA2 (129011736): (RefSeq) 5'-AMP-activated protein kinase catalytic subunit alpha-2 isoform X1 [K07198; EC 2.7.11.31]
PRKAA1 (129037473): (RefSeq) 5'-AMP-activated protein kinase catalytic subunit alpha-1 isoform X1 [K07198; EC 2.7.11.31]
PRKAB1 (129009975): 5'-AMP-activated protein kinase, regulatory beta subunit [K07199]
PRKAB2 (129028477): 5'-AMP-activated protein kinase, regulatory beta subunit [K07199]
PRKAG1 (129009396): 5'-AMP-activated protein kinase, regulatory gamma subunit [K07200]
PRKAG3 (129031814): 5'-AMP-activated protein kinase, regulatory gamma subunit [K07200]
PRKAG2 (129039991): 5'-AMP-activated protein kinase, regulatory gamma subunit [K07200]
FOXO1 (129011247): forkhead box protein O1 [K07201]
129036284: forkhead box protein O1 [K07201]
PPARGC1A (129034980): alpha peroxisome proliferator-activated receptor gamma coactivator 1-alpha [K07202]
MTOR (129008000): (RefSeq) serine/threonine-protein kinase mTOR [K07203; EC 2.7.11.1]
IKBKB (129043119): (RefSeq) inhibitor of nuclear factor kappa-B kinase subunit beta isoform X2 [K07209; EC 2.7.11.10]
PTPN11 (129009931): (RefSeq) tyrosine-protein phosphatase non-receptor type 11 isoform X1 [K07293; EC 3.1.3.48]
129033816: LOW QUALITY PROTEIN: tyrosine-protein phosphatase non-receptor type 11-like [K07293; EC 3.1.3.48]
PPARA (129023208): peroxisome proliferator-activated receptor alpha [K07294]
SLC2A1 (129040519): (RefSeq) solute carrier family 2, facilitated glucose transporter member 1 [K07299]
SLC2A2 (129032476): (RefSeq) solute carrier family 2, facilitated glucose transporter member 2 [K07593]
NR1H2 (129020491): liver X receptor beta [K08535]
NR1H3 (129008018): liver X receptor alpha [K08536]
SLC27A1 (129020959): (RefSeq) long-chain fatty acid transport protein 1 isoform X1 [K08745; EC 6.2.1.-]
SLC27A4 (129043872): (RefSeq) long-chain fatty acid transport protein 4 isoform X1 [K08745; EC 6.2.1.-]
SLC27A2 (129013582): (RefSeq) long-chain fatty acid transport protein 2 isoform X1 [K08746; EC 6.2.1.-, 6.2.1.3]
SLC27A5 (129020656): (RefSeq) long-chain fatty acid transport protein 5 [K08748; EC 6.2.1.7]
SLC27A6 (129036762): (RefSeq) long-chain fatty acid transport protein 6 [K08749]
CPT1A (129007887): (RefSeq) carnitine O-palmitoyltransferase 1, liver isoform [K08765; EC 2.3.1.21]
SLC27A3 (129009327): (RefSeq) long-chain fatty acid transport protein 3 isoform X1 [K08772; EC 6.2.1.-]
CREB5 (129040906): cyclic AMP-responsive element-binding protein 5 [K09047]
CREB3L1 (129008044): cyclic AMP-responsive element-binding protein 3 [K09048]
CREB3L4 (129019132): cyclic AMP-responsive element-binding protein 3 [K09048]
CREB3L3 (129020317): cyclic AMP-responsive element-binding protein 3 [K09048]
CREB3L2 (129040410): cyclic AMP-responsive element-binding protein 3 [K09048]
CREB3 (129044236): cyclic AMP-responsive element-binding protein 3 [K09048]
MLXIP (129009242): MAX-like protein X [K09113]
MLX (129017285): MAX-like protein X [K09113]
MLXIPL (129040022): MAX-like protein X [K09113]
OGT (129023908): (RefSeq) UDP-N-acetylglucosamine--peptide N-acetylglucosaminyltransferase 110 kDa subunit isoform X1 [K09667; EC 2.4.1.255]
AGT (129013060): angiotensinogen [K09821]
NOS3 (129040236): (RefSeq) nitric oxide synthase 3 isoform X1 [K13242; EC 1.14.13.39]
OGA (129006733): (RefSeq) protein O-GlcNAcase isoform X2 [K15719; EC 3.2.1.169, 2.3.1.48]
IRS1 (129031768): insulin receptor substrate 1 [K16172]
CRTC2 (129019152): CREB-regulated transcription coactivator 2 [K16333]
PTPA (129043900): (RefSeq) serine/threonine-protein phosphatase 2A activator isoform X1 [K17605]
TBC1D4 (129011769): TBC1 domain family member 4 [K17902]
PPARGC1B (129036774): peroxisome proliferator-activated receptor gamma coactivator 1-beta [K17962]
PRKCE (129025414): (RefSeq) protein kinase C epsilon type isoform X1 [K18050; EC 2.7.11.13]
PRKCQ (129045120): (RefSeq) protein kinase C theta type isoform X1 [K18052; EC 2.7.11.13]
PRKCZ (129010210): (RefSeq) protein kinase C zeta type isoform X1 [K18952; EC 2.7.11.13]
TRIB3 (129022085): tribbles homolog 3 [K19518]
CPT1B (129023118): (RefSeq) carnitine O-palmitoyltransferase 1, muscle isoform isoform X1 [K19523; EC 2.3.1.21]
PRKCB (129015694): (RefSeq) protein kinase C beta type isoform X1 [K19662; EC 2.7.11.13]

Name of this pathway: Insulin resistance - Pongo pygmaeus (Bornean orangutan)
KEGG pathway ppyg04931
Class: Human Diseases > Endocrine and metabolic disease

Insulin resistance is a condition where cells become resistant to the effects of insulin. It is often found in people with health disorders, including obesity, type 2 diabetes mellitus, non-alcoholic fatty liver disease, and cardiovascular diseases. In this diagram multiple mechanisms underlying insulin resistance are shown: (a) increased phosphorylation of IRS (insulin receptor substrate) protein through serine/threonine kinases, such as JNK1 and IKKB, and protein kinase C, (b) increased IRS-1 proteasome degradation via mTOR signaling pathway, (c) decreased activation of signaling molecules including PI3K and AKT, (d) increase in activity of phosphatases including PTPs, PTEN, and PP2A. Regulatory actions such as oxidative stress, mitochondrial dysfunction, accumulation of intracellular lipid derivatives (diacylglycrol and ceramides), and inflammation (via IL-6 and TNFA) contribute to these mechanisms. Consequently, insulin resistance causes reduced GLUT4 translocation, resulting in glucose takeup and glycogen synthesis in skeletal muscle as well as increased hepatic gluconeogenesis and decreased glycogen synthesis in liver. At the bottom of the diagram, interplay between O-GlcNAcylation and serine/threonine phosphorylation is shown. Studies suggested that elevated O-GlcNAc level was correlated to high glucose-induced insulin resistance. Donor UDP-GlcNAc is induced through hexosamine biosynthesis pathway and added to proteins by O-GlcNAc transferase. Elevation of O-GlcNAc modification alters phosphorylation and function of key insulin signaling proteins including IRS-1, PI3K, PDK1, Akt and other transcription factor and cofactors, resulting in the attenuation of insulin signaling cascade.
